Organism: Candidatus Fonsibacter ubiquis LSUCC0530, genome GCF_002688585.1 (Alphaproteobacteria); 4 of 8 orthologous groups of one pathway present.

- Rpe, Ribulose-5-phosphate 3-epimerase (COG0036; EC 5.1.3.1): CR143_RS05895 (WP_275655705.1, 218 aa)
  D-ribulose 5-phosphate = D-xylulose 5-phosphate
- RpiB, Ribose 5-phosphate isomerase B (COG0698; EC 5.3.1.6): CR143_RS02640 (WP_099340293.1, 147 aa)
  aldehydo-D-ribose 5-phosphate = D-ribulose 5-phosphate
- TktA, Transketolase (COG0021; EC 2.2.1.1): CR143_RS01455 (WP_099340077.1, 660 aa)
  D-sedoheptulose 7-phosphate + D-glyceraldehyde 3-phosphate = aldehydo-D-ribose 5-phosphate + D-xylulose 5-phosphate
- TalB, Transaldolase (COG0176; EC 2.2.1.2): CR143_RS05570 (WP_099340835.1, 217 aa)
  D-sedoheptulose 7-phosphate + D-glyceraldehyde 3-phosphate = D-erythrose 4-phosphate + beta-D-fructose 6-phosphate
Not found in this genome: Zwf (COG0364), Pgl (COG0363), Gnd (COG0362), RpiA (COG0120)

Pathway or system: Pentose phosphate pathway.
